Glycine biosynthesis in Limimonas halophila

Class: Amino-acid biosynthesis. Proteins placed by automatic annotation (unreviewed entries).

Sub-pathway: glycine from L-serine
Step 1 of 1: glycine hydroxymethyltransferase (EC 2.1.2.1). Genes: glyA (SAMN05216241_102335, A0A1G7NXV6)
  (6R)-5,10-methylene-5,6,7,8-tetrahydrofolate + glycine + H2O = (6S)-5,6,7,8-tetrahydrofolate + L-serine [RHEA:15481]
